Cellular senescence - Meleagris gallopavo (turkey)
KEGG pathway mgp04218
Organism: Meleagris gallopavo (turkey) (Eukaryotes > Animals > Birds > Galliformes)
Projected from a reference pathway through KEGG orthologs, so not all of it need apply to this organism.
Class: Cellular Processes > Cell growth and death

## Interactions and regulation (reference wiring, genes placed by orthology)
Key: -> activation, -| inhibition, => induced expression, =| repressed expression, --- binding, -+- dissociation, ..> indirect effect, -/- lost interaction, ... state change.
TGFB2/TGFB3/109364721 [TGFB3] -> TGFBR1/TGFBR2/100549829 [TGFBR2]
TGFBR1/TGFBR2/100549829 [TGFBR2] -> SMAD2/SMAD3
CDK6 --- CCND1/CCND2/CCND3
the complex of CDK6 + CCND1/CCND2/CCND3 -| RB1 group (RB1, RBL1, RBL2, 104917517 [RB1]) (phosphorylation)
RB1 group -| E2F1 group (E2F1, E2F2, E2F3, E2F5, E2F4, 104910395 [E2F4_5])
E2F1 group => MYBL2; FOXM1
MYBL2 --- LIN9/LIN52/LIN54
FOXM1 --- LIN9/LIN52/LIN54
PIK3CD group (PIK3CD, PIK3CA, PIK3CB, PIK3R1, PIK3R2, PIK3R3) -| FOXO1/FOXO3 (indirect effect)
FOXO1/FOXO3 --- SMAD2/SMAD3
LOC100545817/LOC100546931/104916485 [MHC1] => CDKN1A/104912467 [CDKN1A] (indirect effect)
CDKN1A/104912467 [CDKN1A] -| the complex of CDK2 + CCNE2/104913010 [CCNE]
the complex of CDK2 + CCNE2/104913010 [CCNE] -| RB1 group (phosphorylation)
SIRT1 -| FOXO3
FOXO3 => CDKN1A/104912467 [CDKN1A]
CDKN1A/104912467 [CDKN1A] -| the complex of CDK2 + CCNA1/CCNA2; the complex of CDK2 + CCNE2/104913010 [CCNE]; the complex of CDK6 + CCND1/CCND2/CCND3
the complex of CDK6 + CCND1/CCND2/CCND3 -| RB1 group (phosphorylation)
the complex of CDK2 + CCNE2/104913010 [CCNE] -| RB1 group (phosphorylation)
the complex of CDK2 + CCNA1/CCNA2 -> MYBL2 (phosphorylation)
PTEN -| Phosphatidylinositol-3,4,5-trisphosphate
Phosphatidylinositol-3,4,5-trisphosphate -> AKT1/AKT3/LOC104916841
AKT1/AKT3/LOC104916841 -| FOXO3; TSC1/TSC2 (phosphorylation)
TSC1/TSC2 -| RHEB
RHEB -> MTOR
the complex of SMAD2/SMAD3 + FOXO1/FOXO3 => CDKN1A/104912467 [CDKN1A]
CDK2 --- CCNE2/104913010 [CCNE]
KRAS group (KRAS, NRAS, RRAS2, MRAS, HRAS) -> PIK3CD group; RASSF5; RAF1
KRAS group -> Hydroxyl radical/Hydrogen peroxide
PIK3CD group -> Phosphatidylinositol-3,4,5-trisphosphate
RASSF5 -> HIPK3/HIPK1/HIPK2; PPP1CB/PPP1CC/PPP1CA
PPP1CB/PPP1CC/PPP1CA -> RB1 group (dephosphorylation)
RAF1 -> MAP2K1/MAP2K2 (phosphorylation)
MAP2K1/MAP2K2 -> MAPK1 (phosphorylation)
MAPK1 -> ETS1; MAPK12 group (MAPK12, MAPK11, MAPK14, MAPK13) (phosphorylation)
Hydroxyl radical/Hydrogen peroxide -> MAP2K3/MAP2K6
MAP2K3/MAP2K6 -> MAPK12 group (phosphorylation)
the complex of RASSF5 + BTRC/FBXW11 -| MDM2
the complex of MRE11 + RAD50 + NBN --- RAD50
the complex of MRE11 + RAD50 + NBN -> ATM/100540056 [ATM] (phosphorylation)
ATM/100540056 [ATM] -| SQSTM1
ATM/100540056 [ATM] -> CHEK2 (phosphorylation)
SQSTM1 -| GATA4
GATA4 => TRAF3IP2
TRAF3IP2 -> NFKB1 (indirect effect)
the complex of RAD9A/RAD9B + RAD1 + HUS1 --- RAD1
the complex of RAD9A/RAD9B + RAD1 + HUS1 -> ATR (phosphorylation)
ATR -> CHEK1 (phosphorylation)
ATR -| SQSTM1
CHEK1 -| CDC25A (phosphorylation)
CDC25A -> the complex of CDK1 + CCNB2/CCNB3; the complex of CDK2 + CCNE2/104913010 [CCNE]; the complex of CDK6 + CCND1/CCND2/CCND3
the complex of CDK2 + CCNE2/104913010 [CCNE] -| RB1 group (phosphorylation)
the complex of CDK6 + CCND1/CCND2/CCND3 -| RB1 group (phosphorylation)
GADD45A/GADD45G -| the complex of CDK1 + CCNB2/CCNB3
CDK2 --- CCNA1/CCNA2
CDK1 --- CCNB2/CCNB3
Sirolimus -| MTOR
MTOR -| EIF4EBP1 (phosphorylation)
MAPKAPK2 -| ZFP36L1/ZFP36L2 (phosphorylation)
Calcium cation -> CALM1 group (CALM1, CALM2, CALML4, LOC146545171); CAPN11/CAPN2
CALM1 group -> PPP3CC group (PPP3CC, PPP3CB, PPP3CA, PPP3R1)
PPP3CC group -> NFATC1/NFATC2/NFATC3 (dephosphorylation)
SLC25A5/SLC25A4/SLC25A6 --- the complex of SLC25A5/SLC25A4/SLC25A6 + VDAC1/VDAC2/VDAC3 + PPID

## Genes
PIK3CD (100543492): phosphatidylinositol 4,5-bisphosphate 3-kinase catalytic subunit delta isoform [K00922; EC 2.7.1.153]
PIK3CA (100546867): phosphatidylinositol 4,5-bisphosphate 3-kinase catalytic subunit alpha isoform [K00922; EC 2.7.1.153]
PIK3CB (100549172): phosphatidylinositol 4,5-bisphosphate 3-kinase catalytic subunit beta isoform [K00922; EC 2.7.1.153]
PTEN (100541251): phosphatidylinositol 3,4,5-trisphosphate 3-phosphatase and dual-specificity protein phosphatase PTEN [K01110; EC 3.1.3.16, 3.1.3.48, 3.1.3.67]
CAPN11 (100549763): calpain-11 [K01367; EC 3.4.22.52]
CDK1 (100549676): cyclin-dependent kinase 1 [K02087; EC 2.7.11.22, 2.7.11.23]
CDK6 (100539044): cyclin-dependent kinase 6 [K02091; EC 2.7.11.22]
CALM1 (100539455): LOW QUALITY PROTEIN: calmodulin-1 [K02183]
CALM2 (100544539): calmodulin-2 [K02183]
CALML4 (100546152): calmodulin-like protein 4 [K02183]
LOC146545171 (146545171): calmodulin [K02183]
CDK2 (100542044): cyclin-dependent kinase 2 [K02206; EC 2.7.11.22]
CHEK1 (100547861): serine/threonine-protein kinase Chk1 [K02216; EC 2.7.11.1]
NFKB1 (100547165): nuclear factor NF-kappa-B p105 subunit isoform X1 [K02580]
PIK3R1 (100548237): phosphatidylinositol 3-kinase regulatory subunit alpha isoform X1 [K02649]
PIK3R2 (100549239): phosphatidylinositol 3-kinase regulatory subunit beta [K02649]
PIK3R3 (100549888): phosphatidylinositol 3-kinase regulatory subunit gamma [K02649]
ETS1 (100545813): protein C-ets-1 isoform X3 [K02678]
RAD1 (100542300): cell cycle checkpoint protein RAD1 [K02830; EC 3.1.11.2]
HRAS (100546858): GTPase HRas [K02833]
BTRC (100545331): F-box/WD repeat-containing protein 1A isoform X1 [K03362]
FBXW11 (100551173): F-box/WD repeat-containing protein 11 isoform X1 [K03362]
CAPN2 (100546180): calpain-2 catalytic subunit [K03853; EC 3.4.22.53]
PPP3CC (100543188): serine/threonine-protein phosphatase 2B catalytic subunit gamma isoform-like [K04348; EC 3.1.3.16]
PPP3CB (100543676): protein phosphatase 3, catalytic subunit, beta isozyme [K04348; EC 3.1.3.16]
PPP3CA (100547009): protein phosphatase 3, catalytic subunit, alpha isozyme [K04348; EC 3.1.3.16]
RAF1 (100541264): RAF proto-oncogene serine/threonine-protein kinase isoform X1 [K04366; EC 2.7.11.1]
MAP2K1 (100543421): dual specificity mitogen-activated protein kinase kinase 1 isoform X2 [K04368; EC 2.7.12.2]
MAP2K2 (100551337): dual specificity mitogen-activated protein kinase kinase 2 isoform X2 [K04369; EC 2.7.12.2]
MAPK1 (100543845): mitogen-activated protein kinase 1 [K04371; EC 2.7.11.24]
MYC (100547931): myc proto-oncogene protein [K04377]
TGFBR2 (100546861): TGF-beta receptor type-2 isoform X1 [K04388; EC 2.7.11.30]
100549829: TGF-beta receptor type-2-like isoform X1 [K04388; EC 2.7.11.30]
GADD45A (100540601): growth arrest and DNA damage-inducible protein GADD45 alpha [K04402]
GADD45G (104915137): growth arrest and DNA damage-inducible protein GADD45 gamma [K04402]
MAP2K3 (100542290): dual specificity mitogen-activated protein kinase kinase 3 [K04432; EC 2.7.12.2]
MAP2K6 (100545287): dual specificity mitogen-activated protein kinase kinase 6 isoform X1 [K04433; EC 2.7.12.2]
MAPK12 (100540259): mitogen-activated protein kinase 12 [K04441; EC 2.7.11.24]
MAPK11 (100540416): mitogen-activated protein kinase 11 isoform X1 [K04441; EC 2.7.11.24]
MAPK14 (100546830): mitogen-activated protein kinase 14 isoform X1 [K04441; EC 2.7.11.24]
MAPK13 (100546983): mitogen-activated protein kinase 13 isoform X1 [K04441; EC 2.7.11.24]
MAPKAPK2 (100548519): MAP kinase-activated protein kinase 2 [K04443; EC 2.7.11.1]
NFATC1 (100545778): nuclear factor of activated T-cells, cytoplasmic 1 isoform X2 [K04446]
AKT1 (100539659): RAC-alpha serine/threonine-protein kinase [K04456; EC 2.7.11.1]
AKT3 (100545672): RAC-gamma serine/threonine-protein kinase isoform X2 [K04456; EC 2.7.11.1]
LOC104916841 (104916841): RAC-beta serine\/threonine-protein kinase [K04456; EC 2.7.11.1]
SMAD2 (100544369): mothers against decapentaplegic homolog 2 [K04500]
CCND1 (100539759): LOW QUALITY PROTEIN: G1/S-specific cyclin-D1 [K04503]
TGFBR1 (100543917): TGF-beta receptor type-1 [K04674; EC 2.7.11.30]
RBL1 (100539013): retinoblastoma-like protein 1 isoform X1 [K04681]
E2F5 (100539139): transcription factor E2F4/5 [K04682]
E2F4 (100548504): transcription factor E2F4 [K04682]
104910395: transcription factor E2F4 [K04682]
100540056: serine-protein kinase ATM-like [K04728; EC 2.7.11.1]
ATM (100540368): serine-protein kinase ATM [K04728; EC 2.7.11.1]
CACNA1D (100545748): voltage-dependent calcium channel L type alpha-1D [K04851]
ITPR1 (100540293): inositol 1,4,5-triphosphate receptor type 1 [K04958]
ITPR2 (100551445): inositol 1,4,5-triphosphate receptor type 2 [K04959]
ITPR3 (104914537): inositol 1,4,5-triphosphate receptor type 3 [K04960]
TRPV4 (100539676): transient receptor potential cation channel subfamily V member 4 [K04973]
TRPM7 (100542333): LOW QUALITY PROTEIN: transient receptor potential cation channel subfamily M member 7 [K04982; EC 2.7.11.1]
IL6 (100548599): interleukin-6 [K05405]
VDAC1 (100545075): voltage-dependent anion channel protein 1 [K05862]
SLC25A5 (100545489): solute carrier family 25 (mitochondrial adenine nucleotide translocator), member 4/5/6/31 [K05863]
SLC25A4 (100547105): solute carrier family 25 (mitochondrial adenine nucleotide translocator), member 4/5/6/31 [K05863]
SLC25A6 (100547970): solute carrier family 25 (mitochondrial adenine nucleotide translocator), member 4/5/6/31 [K05863]
PPID (100548591): peptidyl-prolyl cis-trans isomerase D-like [K05864; EC 5.2.1.8]
PPP3R1 (100549150): serine/threonine-protein phosphatase 2B regulatory subunit [K06268]
PPP1CB (100544698): serine/threonine-protein phosphatase PP1-beta catalytic subunit [K06269; EC 3.1.3.16]
PPP1CC (100546973): serine/threonine-protein phosphatase PP1-gamma catalytic subunit [K06269; EC 3.1.3.16]
PPP1CA (100550782): serine/threonine-protein phosphatase PP1-alpha catalytic subunit [K06269; EC 3.1.3.16]
RB1 (100549197): retinoblastoma-associated protein [K06618]
104917517: retinoblastoma-associated protein-like [K06618]
E2F3 (100549000): LOW QUALITY PROTEIN: transcription factor E2F3-like [K06620]
104912467: cyclin-dependent kinase inhibitor 1A [K06625]
CDKN1A (104914505): cyclin-dependent kinase inhibitor 1 [K06625]
CCNE2 (100545829): G1/S-specific cyclin-E2 isoform X1 [K06626]
104913010: G1/S-specific cyclin-E1-like [K06626]
CCNA1 (100540732): cyclin-A [K06627]
CCNA2 (100551459): cyclin-A [K06627]
ATR (100542484): serine/threonine-protein kinase ATR [K06640; EC 2.7.11.1]
CHEK2 (100543068): serine/threonine-protein kinase Chk2 [K06641; EC 2.7.11.1]
MDM2 (100546889): E3 ubiquitin-protein ligase Mdm2 isoform X1 [K06643; EC 2.3.2.27]
CDC25A (100546502): M-phase inducer phosphatase 1 [K06645; EC 3.1.3.48]
LOC100545817 (100545817): class I histocompatibility antigen, F10 alpha chain isoform X1 [K06751]
LOC100546931 (100546931): class I histocompatibility antigen, F10 alpha chain-like [K06751]
104916485: class I histocompatibility antigen, F10 alpha chain-like [K06751]
FOXO1 (100540055): forkhead box protein O1 [K07201]
MTOR (100547037): serine/threonine-protein kinase mTOR [K07203; EC 2.7.11.1]
EIF4EBP1 (100546275): LOW QUALITY PROTEIN: eukaryotic translation initiation factor 4E-binding protein 1 [K07205]
TSC1 (100539473): hamartin isoform X1 [K07206]
TSC2 (100542960): tuberin isoform X3 [K07207]
RHEB (100545017): LOW QUALITY PROTEIN: GTP-binding protein Rheb [K07208]
KRAS (100151750): GTPase KRas [K07827]
NRAS (104914532): GTPase NRas [K07828]
RRAS2 (100547062): ras-related protein R-Ras2 [K07830]
MRAS (100544446): ras-related protein M-Ras [K07831]
RASSF5 (100541382): Ras association domain-containing protein 5 [K08015]
HIPK3 (100545165): homeodomain-interacting protein kinase 3 [K08826; EC 2.7.11.1]
HIPK1 (100545966): homeodomain-interacting protein kinase 1 isoform X1 [K08826; EC 2.7.11.1]
HIPK2 (100547660): homeodomain-interacting protein kinase 2 [K08826; EC 2.7.11.1]
GATA4 (100544750): transcription factor GATA-4 [K09183]
E2F2 (100548112): transcription factor E2F2 [K09389]
FOXM1 (100540784): forkhead box protein M1 isoform X1 [K09406]
FOXO3 (100545873): forkhead box protein O3 [K09408]
IL8 (100034742): interleukin 8 precursor [K10030]
LOC100546187 (100546187): interleukin-8-like [K10030]
IGFBP3 (100539598): insulin-like growth factor-binding protein 3 [K10138]
CCND2 (104909362): G1/S-specific cyclin-D2 [K10151]
CCND3 (100546832): G1/S-specific cyclin-D3 isoform X2 [K10152]
MRE11 (100547823): double-strand break repair protein MRE11 isoform X1 [K10865]
RAD50 (100549534): DNA repair protein RAD50 isoform X2 [K10866; EC 3.6.-.-]
NBN (100541552): nibrin [K10867]
HUS1 (100539137): HUS1 checkpoint protein [K10903]
RAD9A (100550627): LOW QUALITY PROTEIN: cell cycle checkpoint control protein RAD9A [K10994; EC 3.1.11.2]
RAD9B (104913540): cell cycle checkpoint control protein RAD9B [K10995]
SIRT1 (100540948): NAD-dependent protein deacetylase sirtuin-1 [K11411; EC 2.3.1.286]
TGFB2 (100549559): transforming growth factor beta-2 proprotein [K13376]
TGFB3 (100544554): transforming growth factor beta-3 proprotein [K13377]
109364721: transforming growth factor beta-3 [K13377]
SQSTM1 (100543577): sequestosome-1 isoform X1 [K14381]
VDAC2 (100540440): voltage-dependent anion channel protein 2 [K15040]
VDAC3 (100542716): voltage-dependent anion channel protein 3 [K15041]
RBL2 (100547227): retinoblastoma-like protein 2 [K16332]
NFATC2 (100542144): nuclear factor of activated T-cells, cytoplasmic 2 [K17332]
NFATC3 (100545688): nuclear factor of activated T-cells, cytoplasmic 3 [K17333]
E2F1 (100544202): transcription factor E2F1 [K17454]
ZFP36L1 (104911139): butyrate response factor [K18753]
ZFP36L2 (104916298): butyrate response factor [K18753]
MCU (100546508): calcium uniporter protein, mitochondrial [K20858]
TRAF3IP2 (100542213): adaptor protein CIKS [K21124]
MYBL2 (100546273): myb-related protein B [K21769]
CCNB2 (100542909): G2/mitotic-specific cyclin-B2 [K21770]
CCNB3 (100543246): G2/mitotic-specific cyclin-B3 [K21771]
LIN9 (100540320): protein lin-9 [K21773]
LIN52 (100541301): protein lin-52 [K21775]
LIN54 (100542940): protein lin-54 [K21776]
SMAD3 (100544037): mothers against decapentaplegic homolog 3 [K23605]
